Amino acid metabolism > amino acid degradation > threonine
Arabidopsis thaliana, MapMan bin assignment (MapMan store resource 532)

Identifier: 4.6.5
Parent bin: Amino acid metabolism > amino acid degradation
Child terms with annotated genes: Amino acid metabolism > amino acid degradation > threonine > threonine aldolase (2); Amino acid metabolism > amino acid degradation > threonine > threonine dehydratase (1)

Amino acid metabolism > amino acid degradation > threonine > threonine aldolase (2):
THA1, THA2

Amino acid metabolism > amino acid degradation > threonine > threonine dehydratase (1):
OMR1
